# Glycerolipid metabolism - Tenacibaculum todarodis
KEGG pathway ten00561
Organism: Tenacibaculum todarodis (Prokaryotes > Bacteria > Bacteroidota > Tenacibaculum)
The steps and any description are KEGG's general ones. This genome's genes are matched to them by orthology.
Only part of this genome's gene assignments is listed here.
Class: Metabolism > Lipid metabolism

Reactions:
1-Acyl-sn-glycerol 3-phosphate => Phosphatidate. Phosphatidate + CoA <=> 1-Acyl-sn-glycerol 3-phosphate + Acyl-CoA (R02241, EC 2.3.1.51). Catalysed by 1-acyl-sn-glycerol-3-phosphate acyltransferase: LPB136_09960, LPB136_11960.
1,2-Diacyl-sn-glycerol => Triacylglycerol. Triacylglycerol + CoA <=> 1,2-Diacyl-sn-glycerol + Acyl-CoA (R02251, EC 2.3.1.20). Catalysed by wax synthase / diacylglycerol O-acyltransferase: LPB136_12235.
Glycerol => sn-Glycerol 3-phosphate. ATP + Glycerol <=> ADP + sn-Glycerol 3-phosphate (R00847, EC 2.7.1.30). Catalysed by glycerol kinase: LPB136_11065.
1,2-Diacyl-sn-glycerol => Phosphatidate. ATP + 1,2-Diacyl-sn-glycerol <=> ADP + Phosphatidate (R02240, EC 2.7.1.107). Catalysed by diacylglycerol kinase (ATP): LPB136_05030.
D-Glyceraldehyde <=> D-Glycerate. D-Glyceraldehyde + NAD+ + H2O <=> D-Glycerate + NADH + H+ (R01752, EC 1.2.1.3). Catalysed by aldehyde dehydrogenase (NAD+): LPB136_07800.
